A KEGG organism pathway
Organism: Mycolicibacterium gilvum PYR-GCK (Prokaryotes > Bacteria > Actinomycetota > Mycolicibacterium)
Genes are placed on KEGG's reference pathway by orthology. The organism may not use every step.

Genes
  Mflv_5097: DNA-directed RNA polymerase subunit beta [K03043; EC 2.7.7.6]
  Mflv_5096: DNA-directed RNA polymerase subunit beta' [K03046; EC 2.7.7.6]
  Mflv_4970: DNA-directed RNA polymerase subunit alpha [K03040; EC 2.7.7.6]
  Mflv_3739: DNA-directed RNA polymerase, omega subunit [K03060; EC 2.7.7.6]

The pathway described above: RNA polymerase - Mycolicibacterium gilvum PYR-GCK
KEGG pathway mgi03020
Class: Genetic Information Processing > Transcription
